Organism: Bifidobacterium tissieri. Proteins placed by automatic annotation (unreviewed entries).

Sub-pathway: 2-dehydro-3-deoxy-D-gluconate from pectin
Step 1 of 5: pectinesterase (EC 3.1.1.11). Genes: BTIS_0673 (A0A261FGM8)
  [(1->4)-alpha-D-galacturonosyl methyl ester](n) + n H2O = [(1->4)-alpha-D-galacturonosyl](n) + n methanol + n H(+) [RHEA:22380]

Pathway: pectin degradation (glycan metabolism) in Bifidobacterium tissieri.
